# Fluorobenzoate degradation - Hymenobacter jejuensis
KEGG pathway hyj00364
Organism: Hymenobacter jejuensis (Prokaryotes > Bacteria > Bacteroidota > Hymenobacter)
Derived from the reference map by orthology, which does not show that the pathway is active here.
Class: Metabolism > Xenobiotics biodegradation and metabolism

Reactions
  5-Fluoromuconolactone => 2-Maleylacetate. 5-Fluoromuconolactone + H2O <=> 2-Maleylacetate + Hydrofluoric acid (R08120, EC 3.1.1.45). Catalysed by carboxymethylenebutenolidase: FHG12_16110, FHG12_03855, FHG12_00525.
  4-Fluoromuconolactone => 2-Maleylacetate. 4-Fluoromuconolactone + H2O <=> 2-Maleylacetate + Hydrofluoric acid (R08121, EC 3.1.1.45). Catalysed by carboxymethylenebutenolidase: FHG12_16110, FHG12_03855, FHG12_00525.
